One subsystem of ecModel_batch_curated (Yeast-Species-GEMs, ec_Saccharomyces_eubayanus_GEM), a genome-scale metabolic model of Saccharomyces eubayanus: 471 reactions and 26 genes (part 4 of 4).

334. glycerol-3-phosphate acyltransferase (16:0), lipid particle, EC 2.3.1.15, 2.3.1.42
   glycerol 3-phosphate + palmitoyl-CoA → CoA + 1-acyl-sn-glycerol 3-phosphate (16:0)  (lipid particle)
   Genes: A0A0L8RG02_SACEU or A0A0L8RNU2_SACEU

335. 1-acyl-sn-glycerol-3-phosphate acyltransferase (1-16:0, 2-18:1), lipid particle (arm)
   oleoyl-CoA + 1-acyl-sn-glycerol 3-phosphate (16:0) → pmet_r_2340  (lipid particle)
   Genes: Saccharomyces_eubayanus@Seq_261 or A0A0L8RG41_SACEU or A0A0L8RLC1_SACEU

336. 1-acyl-sn-glycerol-3-phosphate acyltransferase (1-16:0, 2-18:1), lipid particle (No1)
   pmet_r_2340 [lipid particle] + 0.0037037 prot_A0A0L8RG41 [cytoplasm] → CoA [lipid particle] + phosphatidate (1-16:0, 2-18:1) [lipid particle]
   Genes: A0A0L8RG41_SACEU

337. 1-acyl-sn-glycerol-3-phosphate acyltransferase (1-16:0, 2-18:1), lipid particle (No2)
   0.0037037 prot_A0A0L8RLC1 [cytoplasm] + pmet_r_2340 [lipid particle] → CoA [lipid particle] + phosphatidate (1-16:0, 2-18:1) [lipid particle]
   Genes: A0A0L8RLC1_SACEU

338. glycerol-3-phosphate acyltransferase (16:1), lipid particle, EC 2.3.1.15, 2.3.1.42
   glycerol 3-phosphate + palmitoleoyl-CoA(4-) → CoA + 1-acyl-sn-glycerol 3-phosphate (16:1)  (lipid particle)
   Genes: A0A0L8RG02_SACEU or A0A0L8RNU2_SACEU

339. 1-acyl-sn-glycerol-3-phosphate acyltransferase (1-16:1, 2-18:1), lipid particle (arm)
   oleoyl-CoA + 1-acyl-sn-glycerol 3-phosphate (16:1) → pmet_r_2341  (lipid particle)
   Genes: Saccharomyces_eubayanus@Seq_261 or A0A0L8RG41_SACEU or A0A0L8RLC1_SACEU

340. 1-acyl-sn-glycerol-3-phosphate acyltransferase (1-16:1, 2-18:1), lipid particle (No1)
   0.0037037 prot_A0A0L8RG41 [cytoplasm] + pmet_r_2341 [lipid particle] → CoA [lipid particle] + phosphatidate (1-16:1, 2-18:1) [lipid particle]
   Genes: A0A0L8RG41_SACEU

341. 1-acyl-sn-glycerol-3-phosphate acyltransferase (1-16:1, 2-18:1), lipid particle (No2)
   0.0037037 prot_A0A0L8RLC1 [cytoplasm] + pmet_r_2341 [lipid particle] → CoA [lipid particle] + phosphatidate (1-16:1, 2-18:1) [lipid particle]
   Genes: A0A0L8RLC1_SACEU

342. glycerol-3-phosphate acyltransferase (18:0), lipid particle, EC 2.3.1.15, 2.3.1.42
   glycerol 3-phosphate + stearoyl-CoA → CoA + 1-acyl-sn-glycerol 3-phosphate (18:0)  (lipid particle)
   Genes: A0A0L8RG02_SACEU or A0A0L8RNU2_SACEU

343. 1-acyl-sn-glycerol-3-phosphate acyltransferase (1-18:0, 2-18:1), lipid particle (arm)
   oleoyl-CoA + 1-acyl-sn-glycerol 3-phosphate (18:0) → pmet_r_2342  (lipid particle)
   Genes: Saccharomyces_eubayanus@Seq_261 or A0A0L8RG41_SACEU or A0A0L8RLC1_SACEU

344. 1-acyl-sn-glycerol-3-phosphate acyltransferase (1-18:0, 2-18:1), lipid particle (No1)
   0.0037037 prot_A0A0L8RG41 [cytoplasm] + pmet_r_2342 [lipid particle] → CoA [lipid particle] + phosphatidate (1-18:0, 2-18:1) [lipid particle]
   Genes: A0A0L8RG41_SACEU

345. 1-acyl-sn-glycerol-3-phosphate acyltransferase (1-18:0, 2-18:1), lipid particle (No2)
   0.0037037 prot_A0A0L8RLC1 [cytoplasm] + pmet_r_2342 [lipid particle] → CoA [lipid particle] + phosphatidate (1-18:0, 2-18:1) [lipid particle]
   Genes: A0A0L8RLC1_SACEU

346. glycerol-3-phosphate acyltransferase (18:1), lipid particle, EC 2.3.1.15, 2.3.1.42
   glycerol 3-phosphate + oleoyl-CoA → CoA + 1-acyl-sn-glycerol 3-phosphate (18:1)  (lipid particle)
   Genes: A0A0L8RG02_SACEU or A0A0L8RNU2_SACEU

347. 1-acyl-sn-glycerol-3-phosphate acyltransferase (1-18:1, 2-18:1), lipid particle (arm)
   oleoyl-CoA + 1-acyl-sn-glycerol 3-phosphate (18:1) → pmet_r_2343  (lipid particle)
   Genes: Saccharomyces_eubayanus@Seq_261 or A0A0L8RG41_SACEU or A0A0L8RLC1_SACEU

348. 1-acyl-sn-glycerol-3-phosphate acyltransferase (1-18:1, 2-18:1), lipid particle (No1)
   0.0037037 prot_A0A0L8RG41 [cytoplasm] + pmet_r_2343 [lipid particle] → CoA [lipid particle] + phosphatidate (1-18:1, 2-18:1) [lipid particle]
   Genes: A0A0L8RG41_SACEU

349. 1-acyl-sn-glycerol-3-phosphate acyltransferase (1-18:1, 2-18:1), lipid particle (No2)
   0.0037037 prot_A0A0L8RLC1 [cytoplasm] + pmet_r_2343 [lipid particle] → CoA [lipid particle] + phosphatidate (1-18:1, 2-18:1) [lipid particle]
   Genes: A0A0L8RLC1_SACEU

350. dihydroxyacetone phosphate acyltransferase (16:0), lipid particle, EC 2.3.1.15, 2.3.1.42
   dihydroxyacetone phosphate + palmitoyl-CoA → CoA + acylglycerone phosphate (16:0)  (lipid particle)
   Genes: A0A0L8RG02_SACEU or A0A0L8RNU2_SACEU

351. dihydroxyacetone phosphate acyltransferase (16:1), lipid particle, EC 2.3.1.15, 2.3.1.42
   dihydroxyacetone phosphate + palmitoleoyl-CoA(4-) → CoA + acylglycerone phosphate (16:1)  (lipid particle)
   Genes: A0A0L8RG02_SACEU or A0A0L8RNU2_SACEU

352. dihydroxyacetone phosphate acyltransferase (18:0), lipid particle, EC 2.3.1.15, 2.3.1.42
   dihydroxyacetone phosphate + stearoyl-CoA → CoA + acylglycerone phosphate (18:0)  (lipid particle)
   Genes: A0A0L8RG02_SACEU or A0A0L8RNU2_SACEU

353. dihydroxyacetone phosphate acyltransferase (18:1), lipid particle, EC 2.3.1.15, 2.3.1.42
   dihydroxyacetone phosphate + oleoyl-CoA → CoA + acylglycerone phosphate (18:1)  (lipid particle)
   Genes: A0A0L8RG02_SACEU or A0A0L8RNU2_SACEU

354. DGPP phosphatase (1-16:0, 2-16:1), vacuolar membrane, EC 3.1.3.4, 3.1.3.81
   H2O + 1,2-diacylglycerol 3-diphosphate (1-16:0, 2-16:1) → phosphatidate (1-16:0, 2-16:1) + phosphate + H+  (vacuolar membrane)
   Genes: A0A0L8RNU7_SACEU

355. PA phosphatase (1-16:0, 2-16:1), vacuolar membrane, EC 3.1.3.4, 3.1.3.81
   phosphatidate (1-16:0, 2-16:1) + H2O → phosphate + diglyceride (1-16:0, 2-16:1)  (vacuolar membrane)
   Genes: A0A0L8RNU7_SACEU

356. DGPP phosphatase (1-16:1, 2-16:1), vacuolar membrane, EC 3.1.3.4, 3.1.3.81
   H2O + 1,2-diacylglycerol 3-diphosphate (1-16:1, 2-16:1) → phosphate + phosphatidate (1-16:1, 2-16:1) + H+  (vacuolar membrane)
   Genes: A0A0L8RNU7_SACEU

357. PA phosphatase (1-16:1, 2-16:1), vacuolar membrane, EC 3.1.3.4, 3.1.3.81
   H2O + phosphatidate (1-16:1, 2-16:1) → phosphate + diglyceride (1-16:1, 2-16:1)  (vacuolar membrane)
   Genes: A0A0L8RNU7_SACEU

358. DGPP phosphatase (1-18:0, 2-16:1), vacuolar membrane, EC 3.1.3.4, 3.1.3.81
   H2O + 1,2-diacylglycerol 3-diphosphate (1-18:0, 2-16:1) → phosphate + phosphatidate (1-18:0, 2-16:1) + H+  (vacuolar membrane)
   Genes: A0A0L8RNU7_SACEU

359. PA phosphatase (1-18:0, 2-16:1), vacuolar membrane, EC 3.1.3.4, 3.1.3.81
   H2O + phosphatidate (1-18:0, 2-16:1) → phosphate + diglyceride (1-18:0, 2-16:1)  (vacuolar membrane)
   Genes: A0A0L8RNU7_SACEU

360. DGPP phosphatase (1-18:1, 2-16:1), vacuolar membrane, EC 3.1.3.4, 3.1.3.81
   H2O + 1,2-diacylglycerol 3-diphosphate (1-18:1, 2-16:1) → phosphate + phosphatidate (1-18:1, 2-16:1) + H+  (vacuolar membrane)
   Genes: A0A0L8RNU7_SACEU

361. PA phosphatase (1-18:1, 2-16:1), vacuolar membrane, EC 3.1.3.4, 3.1.3.81
   H2O + phosphatidate (1-18:1, 2-16:1) → phosphate + diglyceride (1-18:1, 2-16:1)  (vacuolar membrane)
   Genes: A0A0L8RNU7_SACEU

362. DGPP phosphatase (1-16:0, 2-18:1), vacuolar membrane, EC 3.1.3.4, 3.1.3.81
   H2O + 1,2-diacylglycerol 3-diphosphate (1-16:0, 2-18:1) → phosphate + phosphatidate (1-16:0, 2-18:1) + H+  (vacuolar membrane)
   Genes: A0A0L8RNU7_SACEU

363. PA phosphatase (1-16:0, 2-18:1), vacuolar membrane, EC 3.1.3.4, 3.1.3.81
   H2O + phosphatidate (1-16:0, 2-18:1) → phosphate + diglyceride (1-16:0, 2-18:1)  (vacuolar membrane)
   Genes: A0A0L8RNU7_SACEU

364. DGPP phosphatase (1-16:1, 2-18:1), vacuolar membrane, EC 3.1.3.4, 3.1.3.81
   H2O + 1,2-diacylglycerol 3-diphosphate (1-16:1, 2-18:1) → phosphate + phosphatidate (1-16:1, 2-18:1) + H+  (vacuolar membrane)
   Genes: A0A0L8RNU7_SACEU

365. PA phosphatase (1-16:1, 2-18:1), vacuolar membrane, EC 3.1.3.4, 3.1.3.81
   H2O + phosphatidate (1-16:1, 2-18:1) → phosphate + diglyceride (1-16:1, 2-18:1)  (vacuolar membrane)
   Genes: A0A0L8RNU7_SACEU

366. DGPP phosphatase (1-18:0, 2-18:1), vacuolar membrane, EC 3.1.3.4, 3.1.3.81
   H2O + 1,2-diacylglycerol 3-diphosphate (1-18:0, 2-18:1) → phosphate + phosphatidate (1-18:0, 2-18:1) + H+  (vacuolar membrane)
   Genes: A0A0L8RNU7_SACEU

367. PA phosphatase (1-18:0, 2-18:1), vacuolar membrane, EC 3.1.3.4, 3.1.3.81
   H2O + phosphatidate (1-18:0, 2-18:1) → phosphate + diglyceride (1-18:0, 2-18:1)  (vacuolar membrane)
   Genes: A0A0L8RNU7_SACEU

368. DGPP phosphatase (1-18:1, 2-18:1), vacuolar membrane, EC 3.1.3.4, 3.1.3.81
   H2O + 1,2-diacylglycerol 3-diphosphate (1-18:1, 2-18:1) → phosphate + phosphatidate (1-18:1, 2-18:1) + H+  (vacuolar membrane)
   Genes: A0A0L8RNU7_SACEU

369. PA phosphatase (1-18:1, 2-18:1), vacuolar membrane, EC 3.1.3.4, 3.1.3.81
   H2O + phosphatidate (1-18:1, 2-18:1) → phosphate + diglyceride (1-18:1, 2-18:1)  (vacuolar membrane)
   Genes: A0A0L8RNU7_SACEU

370. lysoPA phosphatase (16:0), vacuolar membrane, EC 3.1.3.4, 3.1.3.81
   H2O + 1-acyl-sn-glycerol 3-phosphate (16:0) → phosphate + 1-monoglyceride (16:0)  (vacuolar membrane)
   Genes: A0A0L8RNU7_SACEU

371. lysoPA phosphatase (16:1), vacuolar membrane, EC 3.1.3.4, 3.1.3.81
   H2O + 1-acyl-sn-glycerol 3-phosphate (16:1) → phosphate + 1-monoglyceride (16:1)  (vacuolar membrane)
   Genes: A0A0L8RNU7_SACEU

372. lysoPA phosphatase (18:0), vacuolar membrane, EC 3.1.3.4, 3.1.3.81
   H2O + 1-acyl-sn-glycerol 3-phosphate (18:0) → phosphate + 1-monoglyceride (18:0)  (vacuolar membrane)
   Genes: A0A0L8RNU7_SACEU

373. lysoPA phosphatase (18:1), vacuolar membrane, EC 3.1.3.4, 3.1.3.81
   H2O + 1-acyl-sn-glycerol 3-phosphate (18:1) → phosphate + 1-monoglyceride (18:1)  (vacuolar membrane)
   Genes: A0A0L8RNU7_SACEU

374. PC phospholipase A2 (1-16:0, 2-16:1), lipid particle, EC 3.1.1.3
   H2O + phosphatidylcholine (1-16:0, 2-16:1) → H+ + palmitoleate + 1-acylglycerophosphocholine (16:0)  (lipid particle)
   Genes: Saccharomyces_eubayanus@Seq_261 or A0A0L8RG41_SACEU

375. PC phospholipase A2 (1-16:1, 2-16:1), lipid particle, EC 3.1.1.3
   H2O + phosphatidylcholine (1-16:1, 2-16:1) → H+ + palmitoleate + 1-acylglycerophosphocholine (16:1)  (lipid particle)
   Genes: Saccharomyces_eubayanus@Seq_261 or A0A0L8RG41_SACEU

376. PC phospholipase A2 (1-18:0, 2-16:1), lipid particle, EC 3.1.1.3
   H2O + phosphatidylcholine (1-18:0, 2-16:1) → H+ + palmitoleate + 1-acylglycerophosphocholine (18:0)  (lipid particle)
   Genes: Saccharomyces_eubayanus@Seq_261 or A0A0L8RG41_SACEU

377. PC phospholipase A2 (1-18:1, 2-16:1), lipid particle, EC 3.1.1.3
   H2O + phosphatidylcholine (1-18:1, 2-16:1) → H+ + palmitoleate + 1-acylglycerophosphocholine (18:1)  (lipid particle)
   Genes: Saccharomyces_eubayanus@Seq_261 or A0A0L8RG41_SACEU

378. PC phospholipase A2 (1-16:0, 2-18:1), lipid particle, EC 3.1.1.3
   H2O + phosphatidylcholine (1-16:0, 2-18:1) → H+ + oleate + 1-acylglycerophosphocholine (16:0)  (lipid particle)
   Genes: Saccharomyces_eubayanus@Seq_261 or A0A0L8RG41_SACEU

379. PC phospholipase A2 (1-16:1, 2-18:1), lipid particle, EC 3.1.1.3
   H2O + phosphatidylcholine (1-16:1, 2-18:1) → H+ + oleate + 1-acylglycerophosphocholine (16:1)  (lipid particle)
   Genes: Saccharomyces_eubayanus@Seq_261 or A0A0L8RG41_SACEU

380. PC phospholipase A2 (1-18:0, 2-18:1), lipid particle, EC 3.1.1.3
   H2O + phosphatidylcholine (1-18:0, 2-18:1) → H+ + oleate + 1-acylglycerophosphocholine (18:0)  (lipid particle)
   Genes: Saccharomyces_eubayanus@Seq_261 or A0A0L8RG41_SACEU

381. PC phospholipase A2 (1-18:1, 2-18:1), lipid particle, EC 3.1.1.3
   H2O + phosphatidylcholine (1-18:1, 2-18:1) → H+ + oleate + 1-acylglycerophosphocholine (18:1)  (lipid particle)
   Genes: Saccharomyces_eubayanus@Seq_261 or A0A0L8RG41_SACEU

382. PE phospholipase A2 (1-16:0, 2-16:1), lipid particle, EC 3.1.1.3
   H2O + phosphatidylethanolamine (1-16:0, 2-16:1) → H+ + palmitoleate + 1-acylglycerophosphoethanolamine (16:0)  (lipid particle)
   Genes: Saccharomyces_eubayanus@Seq_261 or A0A0L8RG41_SACEU

383. lysoPE (1-16:0) oleoyl-CoA acyltransferase, lipid particle, EC 3.1.1.3
   oleoyl-CoA + 1-acylglycerophosphoethanolamine (16:0) → CoA + phosphatidylethanolamine (1-16:0, 2-18:1)  (lipid particle)
   Genes: A0A0L8RDZ1_SACEU

384. PE phospholipase A2 (1-16:0, 2-18:1), lipid particle, EC 3.1.1.3
   H2O + phosphatidylethanolamine (1-16:0, 2-18:1) → H+ + oleate + 1-acylglycerophosphoethanolamine (16:0)  (lipid particle)
   Genes: Saccharomyces_eubayanus@Seq_261 or A0A0L8RG41_SACEU

385. PE phospholipase A2 (1-16:1, 2-16:1), lipid particle, EC 3.1.1.3
   H2O + phosphatidylethanolamine (1-16:1, 2-16:1) → H+ + palmitoleate + 1-acylglycerophosphoethanolamine (16:1)  (lipid particle)
   Genes: Saccharomyces_eubayanus@Seq_261 or A0A0L8RG41_SACEU

386. lysoPE (1-16:1) oleoyl-CoA acyltransferase, lipid particle, EC 3.1.1.3
   oleoyl-CoA + 1-acylglycerophosphoethanolamine (16:1) → CoA + phosphatidylethanolamine (1-16:1, 2-18:1)  (lipid particle)
   Genes: A0A0L8RDZ1_SACEU

387. PE phospholipase A2 (1-16:1, 2-18:1), lipid particle, EC 3.1.1.3
   H2O + phosphatidylethanolamine (1-16:1, 2-18:1) → H+ + oleate + 1-acylglycerophosphoethanolamine (16:1)  (lipid particle)
   Genes: Saccharomyces_eubayanus@Seq_261 or A0A0L8RG41_SACEU

388. PE phospholipase A2 (1-18:0, 2-16:1), lipid particle, EC 3.1.1.3
   H2O + phosphatidylethanolamine (1-18:0, 2-16:1) → H+ + palmitoleate + 1-acylglycerophosphoethanolamine (18:0)  (lipid particle)
   Genes: Saccharomyces_eubayanus@Seq_261 or A0A0L8RG41_SACEU

389. lysoPE (1-18:0) oleoyl-CoA acyltransferase, lipid particle, EC 3.1.1.3
   oleoyl-CoA + 1-acylglycerophosphoethanolamine (18:0) → CoA + phosphatidylethanolamine (1-18:0, 2-18:1)  (lipid particle)
   Genes: A0A0L8RDZ1_SACEU

390. PE phospholipase A2 (1-18:0, 2-18:1), lipid particle, EC 3.1.1.3
   H2O + phosphatidylethanolamine (1-18:0, 2-18:1) → H+ + oleate + 1-acylglycerophosphoethanolamine (18:0)  (lipid particle)
   Genes: Saccharomyces_eubayanus@Seq_261 or A0A0L8RG41_SACEU

391. PE phospholipase A2 (1-18:1, 2-16:1), lipid particle, EC 3.1.1.3
   H2O + phosphatidylethanolamine (1-18:1, 2-16:1) → H+ + palmitoleate + 1-acylglycerophosphoethanolamine (18:1)  (lipid particle)
   Genes: Saccharomyces_eubayanus@Seq_261 or A0A0L8RG41_SACEU

392. lysoPE (1-18:1) oleoyl-CoA acyltransferase, lipid particle, EC 3.1.1.3
   oleoyl-CoA + 1-acylglycerophosphoethanolamine (18:1) → CoA + phosphatidylethanolamine (1-18:1, 2-18:1)  (lipid particle)
   Genes: A0A0L8RDZ1_SACEU

393. PE phospholipase A2 (1-18:1, 2-18:1), lipid particle, EC 3.1.1.3
   H2O + phosphatidylethanolamine (1-18:1, 2-18:1) → H+ + oleate + 1-acylglycerophosphoethanolamine (18:1)  (lipid particle)
   Genes: Saccharomyces_eubayanus@Seq_261 or A0A0L8RG41_SACEU

394. glycerol kinase, EC 2.7.1.30
   ATP + glycerol → ADP + glycerol 3-phosphate + H+  (cytoplasm)
   Genes: A0A0L8RE86_SACEU

395. glycerol-3-phosphatase, EC 3.1.3.21
   glycerol 3-phosphate + H2O → glycerol + phosphate  (cytoplasm)
   Genes: A0A0L8RKJ6_SACEU or A0A0L8RHY0_SACEU

396. diacylglycerol acyltransferase (1-16:0, 2-16:1, 3-16:0), lipid particle, EC 2.3.1.20, 2.3.1.22
   palmitoyl-CoA + diglyceride (1-16:0, 2-16:1) → CoA + triglyceride (1-16:0, 2-16:1, 3-16:0)  (lipid particle)
   Genes: A0A0L8RBC1_SACEU

397. TAG lipase (1-16:0, 2-16:1, 3-16:0), lipid particle, EC 3.1.1.-, 3.1.1.3
   triglyceride (1-16:0, 2-16:1, 3-16:0) + H2O → H+ + palmitate + diglyceride (1-16:0, 2-16:1)  (lipid particle)
   Genes: Saccharomyces_eubayanus@Seq_261 or A0A0L8RG41_SACEU or A0A0L8RMN3_SACEU or A0A0L8RDZ1_SACEU or A0A0L8RLX5_SACEU

398. diacylglycerol acyltransferase (1-16:0, 2-16:1, 3-16:1), lipid particle, EC 2.3.1.20, 2.3.1.22
   palmitoleoyl-CoA(4-) + diglyceride (1-16:0, 2-16:1) → CoA + triglyceride (1-16:0, 2-16:1, 3-16:1)  (lipid particle)
   Genes: A0A0L8RBC1_SACEU

399. TAG lipase (1-16:0, 2-16:1, 3-16:1), lipid particle, EC 3.1.1.-, 3.1.1.3
   triglyceride (1-16:0, 2-16:1, 3-16:1) + H2O → H+ + palmitoleate + diglyceride (1-16:0, 2-16:1)  (lipid particle)
   Genes: Saccharomyces_eubayanus@Seq_261 or A0A0L8RG41_SACEU or A0A0L8RDZ1_SACEU or A0A0L8RLX5_SACEU

400. diacylglycerol acyltransferase (1-16:0, 2-16:1, 3-18:0), lipid particle, EC 2.3.1.20, 2.3.1.22
   stearoyl-CoA + diglyceride (1-16:0, 2-16:1) → CoA + triglyceride (1-16:0, 2-16:1, 3-18:0)  (lipid particle)
   Genes: A0A0L8RBC1_SACEU

401. TAG lipase (1-16:0, 2-16:1, 3-18:0), lipid particle, EC 3.1.1.-, 3.1.1.3
   triglyceride (1-16:0, 2-16:1, 3-18:0) + H2O → H+ + stearate + diglyceride (1-16:0, 2-16:1)  (lipid particle)
   Genes: Saccharomyces_eubayanus@Seq_261 or A0A0L8RG41_SACEU or A0A0L8RDZ1_SACEU or A0A0L8RLX5_SACEU

402. diacylglycerol acyltransferase (1-16:0, 2-16:1, 3-18:1), lipid particle, EC 2.3.1.20, 2.3.1.22
   oleoyl-CoA + diglyceride (1-16:0, 2-16:1) → CoA + triglyceride (1-16:0, 2-16:1, 3-18:1)  (lipid particle)
   Genes: A0A0L8RBC1_SACEU

403. TAG lipase (1-16:0, 2-16:1, 3-18:1), lipid particle, EC 3.1.1.-, 3.1.1.3
   triglyceride (1-16:0, 2-16:1, 3-18:1) + H2O → H+ + oleate + diglyceride (1-16:0, 2-16:1)  (lipid particle)
   Genes: Saccharomyces_eubayanus@Seq_261 or A0A0L8RG41_SACEU or A0A0L8RDZ1_SACEU or A0A0L8RLX5_SACEU

404. DAG lipase (1-16:0, 2-16:1), lipid particle, EC 3.1.1.3
   diglyceride (1-16:0, 2-16:1) + H2O → H+ + palmitoleate + 1-monoglyceride (16:0)  (lipid particle)
   Genes: A0A0L8RDZ1_SACEU

405. MAG lipase (1-16:0), lipid particle, EC 3.1.1.23
   H2O + 1-monoglyceride (16:0) → H+ + palmitate + glycerol  (lipid particle)
   Genes: A0A0L8RGB1_SACEU

406. diacylglycerol acyltransferase (1-16:0, 2-18:1, 3-16:0), lipid particle, EC 2.3.1.20, 2.3.1.22
   palmitoyl-CoA + diglyceride (1-16:0, 2-18:1) → CoA + triglyceride (1-16:0, 2-18:1, 3-16:0)  (lipid particle)
   Genes: A0A0L8RBC1_SACEU

407. TAG lipase (1-16:0, 2-18:1, 3-16:0), lipid particle, EC 3.1.1.-, 3.1.1.3
   triglyceride (1-16:0, 2-18:1, 3-16:0) + H2O → H+ + palmitate + diglyceride (1-16:0, 2-18:1)  (lipid particle)
   Genes: Saccharomyces_eubayanus@Seq_261 or A0A0L8RG41_SACEU or A0A0L8RDZ1_SACEU or A0A0L8RLX5_SACEU

408. diacylglycerol acyltransferase (1-16:0, 2-18:1, 3-16:1), lipid particle, EC 2.3.1.20, 2.3.1.22
   palmitoleoyl-CoA(4-) + diglyceride (1-16:0, 2-18:1) → CoA + triglyceride (1-16:0, 2-18:1, 3-16:1)  (lipid particle)
   Genes: A0A0L8RBC1_SACEU

409. TAG lipase (1-16:0, 2-18:1, 3-16:1), lipid particle, EC 3.1.1.-, 3.1.1.3
   triglyceride (1-16:0, 2-18:1, 3-16:1) + H2O → H+ + palmitoleate + diglyceride (1-16:0, 2-18:1)  (lipid particle)
   Genes: Saccharomyces_eubayanus@Seq_261 or A0A0L8RG41_SACEU or A0A0L8RDZ1_SACEU or A0A0L8RLX5_SACEU

410. diacylglycerol acyltransferase (1-16:0, 2-18:1, 3-18:0), lipid particle, EC 2.3.1.20, 2.3.1.22
   stearoyl-CoA + diglyceride (1-16:0, 2-18:1) → CoA + triglyceride (1-16:0, 2-18:1, 3-18:0)  (lipid particle)
   Genes: A0A0L8RBC1_SACEU

411. TAG lipase (1-16:0, 2-18:1, 3-18:0), lipid particle, EC 3.1.1.-, 3.1.1.3
   triglyceride (1-16:0, 2-18:1, 3-18:0) + H2O → H+ + stearate + diglyceride (1-16:0, 2-18:1)  (lipid particle)
   Genes: Saccharomyces_eubayanus@Seq_261 or A0A0L8RG41_SACEU or A0A0L8RDZ1_SACEU or A0A0L8RLX5_SACEU

412. diacylglycerol acyltransferase (1-16:0, 2-18:1, 3-18:1), lipid particle, EC 2.3.1.20, 2.3.1.22
   oleoyl-CoA + diglyceride (1-16:0, 2-18:1) → CoA + triglyceride (1-16:0, 2-18:1, 3-18:1)  (lipid particle)
   Genes: A0A0L8RBC1_SACEU

413. TAG lipase (1-16:0, 2-18:1, 3-18:1), lipid particle, EC 3.1.1.-, 3.1.1.3
   triglyceride (1-16:0, 2-18:1, 3-18:1) + H2O → H+ + oleate + diglyceride (1-16:0, 2-18:1)  (lipid particle)
   Genes: Saccharomyces_eubayanus@Seq_261 or A0A0L8RG41_SACEU or A0A0L8RDZ1_SACEU or A0A0L8RLX5_SACEU

414. DAG lipase (1-16:0, 2-18:1), lipid particle, EC 3.1.1.3
   diglyceride (1-16:0, 2-18:1) + H2O → H+ + oleate + 1-monoglyceride (16:0)  (lipid particle)
   Genes: A0A0L8RDZ1_SACEU

415. diacylglycerol acyltransferase (1-16:1, 2-16:1, 3-16:0), lipid particle, EC 2.3.1.20, 2.3.1.22
   palmitoyl-CoA + diglyceride (1-16:1, 2-16:1) → CoA + triglyceride (1-16:1, 2-16:1, 3-16:0)  (lipid particle)
   Genes: A0A0L8RBC1_SACEU

416. TAG lipase (1-16:1, 2-16:1, 3-16:0), lipid particle, EC 3.1.1.-, 3.1.1.3
   triglyceride (1-16:1, 2-16:1, 3-16:0) + H2O → H+ + palmitate + diglyceride (1-16:1, 2-16:1)  (lipid particle)
   Genes: Saccharomyces_eubayanus@Seq_261 or A0A0L8RG41_SACEU or A0A0L8RDZ1_SACEU or A0A0L8RLX5_SACEU

417. diacylglycerol acyltransferase (1-16:1, 2-16:1, 3-16:1), lipid particle, EC 2.3.1.20, 2.3.1.22
   palmitoleoyl-CoA(4-) + diglyceride (1-16:1, 2-16:1) → CoA + triglyceride (1-16:1, 2-16:1, 3-16:1)  (lipid particle)
   Genes: A0A0L8RBC1_SACEU

418. TAG lipase (1-16:1, 2-16:1, 3-16:1), lipid particle, EC 3.1.1.-, 3.1.1.3
   triglyceride (1-16:1, 2-16:1, 3-16:1) + H2O → H+ + palmitoleate + diglyceride (1-16:1, 2-16:1)  (lipid particle)
   Genes: Saccharomyces_eubayanus@Seq_261 or A0A0L8RG41_SACEU or A0A0L8RDZ1_SACEU or A0A0L8RLX5_SACEU

419. diacylglycerol acyltransferase (1-16:1, 2-16:1, 3-18:0), lipid particle, EC 2.3.1.20, 2.3.1.22
   stearoyl-CoA + diglyceride (1-16:1, 2-16:1) → CoA + triglyceride (1-16:1, 2-16:1, 3-18:0)  (lipid particle)
   Genes: A0A0L8RBC1_SACEU

420. TAG lipase (1-16:1, 2-16:1, 3-18:0), lipid particle, EC 3.1.1.-, 3.1.1.3
   triglyceride (1-16:1, 2-16:1, 3-18:0) + H2O → H+ + stearate + diglyceride (1-16:1, 2-16:1)  (lipid particle)
   Genes: Saccharomyces_eubayanus@Seq_261 or A0A0L8RG41_SACEU or A0A0L8RDZ1_SACEU or A0A0L8RLX5_SACEU

421. diacylglycerol acyltransferase (1-16:1, 2-16:1, 3-18:1), lipid particle, EC 2.3.1.20, 2.3.1.22
   oleoyl-CoA + diglyceride (1-16:1, 2-16:1) → CoA + triglyceride (1-16:1, 2-16:1, 3-18:1)  (lipid particle)
   Genes: A0A0L8RBC1_SACEU

422. TAG lipase (1-16:1, 2-16:1, 3-18:1), lipid particle, EC 3.1.1.-, 3.1.1.3
   triglyceride (1-16:1, 2-16:1, 3-18:1) + H2O → H+ + oleate + diglyceride (1-16:1, 2-16:1)  (lipid particle)
   Genes: Saccharomyces_eubayanus@Seq_261 or A0A0L8RG41_SACEU or A0A0L8RDZ1_SACEU or A0A0L8RLX5_SACEU

423. DAG lipase (1-16:1, 2-16:1), lipid particle, EC 3.1.1.3
   diglyceride (1-16:1, 2-16:1) + H2O → H+ + palmitoleate + 1-monoglyceride (16:1)  (lipid particle)
   Genes: A0A0L8RMN3_SACEU or A0A0L8RDZ1_SACEU

424. MAG lipase (1-16:1), lipid particle, EC 3.1.1.23
   H2O + 1-monoglyceride (16:1) → H+ + palmitoleate + glycerol  (lipid particle)
   Genes: A0A0L8RGB1_SACEU

425. diacylglycerol acyltransferase (1-16:1, 2-18:1, 3-16:0), lipid particle, EC 2.3.1.20, 2.3.1.22
   palmitoyl-CoA + diglyceride (1-16:1, 2-18:1) → CoA + triglyceride (1-16:1, 2-18:1, 3-16:0)  (lipid particle)
   Genes: A0A0L8RBC1_SACEU

426. TAG lipase (1-16:1, 2-18:1, 3-16:0), lipid particle, EC 3.1.1.-, 3.1.1.3
   triglyceride (1-16:1, 2-18:1, 3-16:0) + H2O → H+ + palmitate + diglyceride (1-16:1, 2-18:1)  (lipid particle)
   Genes: Saccharomyces_eubayanus@Seq_261 or A0A0L8RG41_SACEU or A0A0L8RDZ1_SACEU or A0A0L8RLX5_SACEU

427. diacylglycerol acyltransferase (1-16:1, 2-18:1, 3-16:1), lipid particle, EC 2.3.1.20, 2.3.1.22
   palmitoleoyl-CoA(4-) + diglyceride (1-16:1, 2-18:1) → CoA + triglyceride (1-16:1, 2-18:1, 3-16:1)  (lipid particle)
   Genes: A0A0L8RBC1_SACEU

428. TAG lipase (1-16:1, 2-18:1, 3-16:1), lipid particle, EC 3.1.1.-, 3.1.1.3
   triglyceride (1-16:1, 2-18:1, 3-16:1) + H2O → H+ + palmitoleate + diglyceride (1-16:1, 2-18:1)  (lipid particle)
   Genes: Saccharomyces_eubayanus@Seq_261 or A0A0L8RG41_SACEU or A0A0L8RDZ1_SACEU or A0A0L8RLX5_SACEU

429. diacylglycerol acyltransferase (1-16:1, 2-18:1, 3-18:0), lipid particle, EC 2.3.1.20, 2.3.1.22
   stearoyl-CoA + diglyceride (1-16:1, 2-18:1) → CoA + triglyceride (1-16:1, 2-18:1, 3-18:0)  (lipid particle)
   Genes: A0A0L8RBC1_SACEU

430. TAG lipase (1-16:1, 2-18:1, 3-18:0), lipid particle, EC 3.1.1.-, 3.1.1.3
   triglyceride (1-16:1, 2-18:1, 3-18:0) + H2O → H+ + stearate + diglyceride (1-16:1, 2-18:1)  (lipid particle)
   Genes: Saccharomyces_eubayanus@Seq_261 or A0A0L8RG41_SACEU or A0A0L8RDZ1_SACEU or A0A0L8RLX5_SACEU

431. diacylglycerol acyltransferase (1-16:1, 2-18:1, 3-18:1), lipid particle, EC 2.3.1.20, 2.3.1.22
   oleoyl-CoA + diglyceride (1-16:1, 2-18:1) → CoA + triglyceride (1-16:1, 2-18:1, 3-18:1)  (lipid particle)
   Genes: A0A0L8RBC1_SACEU

432. TAG lipase (1-16:1, 2-18:1, 3-18:1), lipid particle, EC 3.1.1.-, 3.1.1.3
   triglyceride (1-16:1, 2-18:1, 3-18:1) + H2O → H+ + oleate + diglyceride (1-16:1, 2-18:1)  (lipid particle)
   Genes: Saccharomyces_eubayanus@Seq_261 or A0A0L8RG41_SACEU or A0A0L8RDZ1_SACEU or A0A0L8RLX5_SACEU

433. DAG lipase (1-16:1, 2-18:1), lipid particle, EC 3.1.1.3
   diglyceride (1-16:1, 2-18:1) + H2O → H+ + oleate + 1-monoglyceride (16:1)  (lipid particle)
   Genes: A0A0L8RDZ1_SACEU

434. diacylglycerol acyltransferase (1-18:0, 2-16:1, 3-16:0), lipid particle, EC 2.3.1.20, 2.3.1.22
   palmitoyl-CoA + diglyceride (1-18:0, 2-16:1) → CoA + triglyceride (1-18:0, 2-16:1, 3-16:0)  (lipid particle)
   Genes: A0A0L8RBC1_SACEU

435. TAG lipase (1-18:0, 2-16:1, 3-16:0), lipid particle, EC 3.1.1.-, 3.1.1.3
   triglyceride (1-18:0, 2-16:1, 3-16:0) + H2O → H+ + palmitate + diglyceride (1-18:0, 2-16:1)  (lipid particle)
   Genes: Saccharomyces_eubayanus@Seq_261 or A0A0L8RG41_SACEU or A0A0L8RDZ1_SACEU or A0A0L8RLX5_SACEU

436. diacylglycerol acyltransferase (1-18:0, 2-16:1, 3-16:1), lipid particle, EC 2.3.1.20, 2.3.1.22
   palmitoleoyl-CoA(4-) + diglyceride (1-18:0, 2-16:1) → CoA + triglyceride (1-18:0, 2-16:1, 3-16:1)  (lipid particle)
   Genes: A0A0L8RBC1_SACEU

437. TAG lipase (1-18:0, 2-16:1, 3-16:1), lipid particle, EC 3.1.1.-, 3.1.1.3
   triglyceride (1-18:0, 2-16:1, 3-16:1) + H2O → H+ + palmitoleate + diglyceride (1-18:0, 2-16:1)  (lipid particle)
   Genes: Saccharomyces_eubayanus@Seq_261 or A0A0L8RG41_SACEU or A0A0L8RDZ1_SACEU or A0A0L8RLX5_SACEU

438. diacylglycerol acyltransferase (1-18:0, 2-16:1, 3-18:0), lipid particle, EC 2.3.1.20, 2.3.1.22
   stearoyl-CoA + diglyceride (1-18:0, 2-16:1) → CoA + triglyceride (1-18:0, 2-16:1, 3-18:0)  (lipid particle)
   Genes: A0A0L8RBC1_SACEU

439. TAG lipase (1-18:0, 2-16:1, 3-18:0), lipid particle, EC 3.1.1.-, 3.1.1.3
   triglyceride (1-18:0, 2-16:1, 3-18:0) + H2O → H+ + stearate + diglyceride (1-18:0, 2-16:1)  (lipid particle)
   Genes: Saccharomyces_eubayanus@Seq_261 or A0A0L8RG41_SACEU or A0A0L8RDZ1_SACEU or A0A0L8RLX5_SACEU

440. diacylglycerol acyltransferase (1-18:0, 2-16:1, 3-18:1), lipid particle, EC 2.3.1.20, 2.3.1.22
   oleoyl-CoA + diglyceride (1-18:0, 2-16:1) → CoA + triglyceride (1-18:0, 2-16:1, 3-18:1)  (lipid particle)
   Genes: A0A0L8RBC1_SACEU

441. TAG lipase (1-18:0, 2-16:1, 3-18:1), lipid particle, EC 3.1.1.-, 3.1.1.3
   triglyceride (1-18:0, 2-16:1, 3-18:1) + H2O → H+ + oleate + diglyceride (1-18:0, 2-16:1)  (lipid particle)
   Genes: Saccharomyces_eubayanus@Seq_261 or A0A0L8RG41_SACEU or A0A0L8RDZ1_SACEU or A0A0L8RLX5_SACEU

442. DAG lipase (1-18:0, 2-16:1), lipid particle, EC 3.1.1.3
   diglyceride (1-18:0, 2-16:1) + H2O → H+ + palmitoleate + 1-monoglyceride (18:0)  (lipid particle)
   Genes: A0A0L8RDZ1_SACEU

443. MAG lipase (1-18:0), lipid particle, EC 3.1.1.23
   H2O + 1-monoglyceride (18:0) → H+ + stearate + glycerol  (lipid particle)
   Genes: A0A0L8RGB1_SACEU

444. diacylglycerol acyltransferase (1-18:0, 2-18:1, 3-16:0), lipid particle, EC 2.3.1.20, 2.3.1.22
   palmitoyl-CoA + diglyceride (1-18:0, 2-18:1) → CoA + triglyceride (1-18:0, 2-18:1, 3-16:0)  (lipid particle)
   Genes: A0A0L8RBC1_SACEU

445. TAG lipase (1-18:0, 2-18:1, 3-16:0), lipid particle, EC 3.1.1.-, 3.1.1.3
   triglyceride (1-18:0, 2-18:1, 3-16:0) + H2O → H+ + palmitate + diglyceride (1-18:0, 2-18:1)  (lipid particle)
   Genes: Saccharomyces_eubayanus@Seq_261 or A0A0L8RG41_SACEU or A0A0L8RDZ1_SACEU or A0A0L8RLX5_SACEU

446. diacylglycerol acyltransferase (1-18:0, 2-18:1, 3-16:1), lipid particle, EC 2.3.1.20, 2.3.1.22
   palmitoleoyl-CoA(4-) + diglyceride (1-18:0, 2-18:1) → CoA + triglyceride (1-18:0, 2-18:1, 3-16:1)  (lipid particle)
   Genes: A0A0L8RBC1_SACEU

447. TAG lipase (1-18:0, 2-18:1, 3-16:1), lipid particle, EC 3.1.1.-, 3.1.1.3
   triglyceride (1-18:0, 2-18:1, 3-16:1) + H2O → H+ + palmitoleate + diglyceride (1-18:0, 2-18:1)  (lipid particle)
   Genes: Saccharomyces_eubayanus@Seq_261 or A0A0L8RG41_SACEU or A0A0L8RDZ1_SACEU or A0A0L8RLX5_SACEU

448. diacylglycerol acyltransferase (1-18:0, 2-18:1, 3-18:0), lipid particle, EC 2.3.1.20, 2.3.1.22
   stearoyl-CoA + diglyceride (1-18:0, 2-18:1) → CoA + triglyceride (1-18:0, 2-18:1, 3-18:0)  (lipid particle)
   Genes: A0A0L8RBC1_SACEU

449. TAG lipase (1-18:0, 2-18:1, 3-18:0), lipid particle, EC 3.1.1.-, 3.1.1.3
   triglyceride (1-18:0, 2-18:1, 3-18:0) + H2O → H+ + stearate + diglyceride (1-18:0, 2-18:1)  (lipid particle)
   Genes: Saccharomyces_eubayanus@Seq_261 or A0A0L8RG41_SACEU or A0A0L8RDZ1_SACEU or A0A0L8RLX5_SACEU

450. diacylglycerol acyltransferase (1-18:0, 2-18:1, 3-18:1), lipid particle, EC 2.3.1.20, 2.3.1.22
   oleoyl-CoA + diglyceride (1-18:0, 2-18:1) → CoA + triglyceride (1-18:0, 2-18:1, 3-18:1)  (lipid particle)
   Genes: A0A0L8RBC1_SACEU

451. TAG lipase (1-18:0, 2-18:1, 3-18:1), lipid particle, EC 3.1.1.-, 3.1.1.3
   triglyceride (1-18:0, 2-18:1, 3-18:1) + H2O → H+ + oleate + diglyceride (1-18:0, 2-18:1)  (lipid particle)
   Genes: Saccharomyces_eubayanus@Seq_261 or A0A0L8RG41_SACEU or A0A0L8RDZ1_SACEU or A0A0L8RLX5_SACEU

452. DAG lipase (1-18:0, 2-18:1), lipid particle, EC 3.1.1.3
   diglyceride (1-18:0, 2-18:1) + H2O → H+ + oleate + 1-monoglyceride (18:0)  (lipid particle)
   Genes: A0A0L8RDZ1_SACEU

453. diacylglycerol acyltransferase (1-18:1, 2-16:1, 3-16:0), lipid particle, EC 2.3.1.20, 2.3.1.22
   palmitoyl-CoA + diglyceride (1-18:1, 2-16:1) → CoA + triglyceride (1-18:1, 2-16:1, 3-16:0)  (lipid particle)
   Genes: A0A0L8RBC1_SACEU

454. TAG lipase (1-18:1, 2-16:1, 3-16:0), lipid particle, EC 3.1.1.-, 3.1.1.3
   triglyceride (1-18:1, 2-16:1, 3-16:0) + H2O → H+ + palmitate + diglyceride (1-18:1, 2-16:1)  (lipid particle)
   Genes: Saccharomyces_eubayanus@Seq_261 or A0A0L8RG41_SACEU or A0A0L8RDZ1_SACEU or A0A0L8RLX5_SACEU

455. diacylglycerol acyltransferase (1-18:1, 2-16:1, 3-16:1), lipid particle, EC 2.3.1.20, 2.3.1.22
   palmitoleoyl-CoA(4-) + diglyceride (1-18:1, 2-16:1) → CoA + triglyceride (1-18:1, 2-16:1, 3-16:1)  (lipid particle)
   Genes: A0A0L8RBC1_SACEU

456. TAG lipase (1-18:1, 2-16:1, 3-16:1), lipid particle, EC 3.1.1.-, 3.1.1.3
   triglyceride (1-18:1, 2-16:1, 3-16:1) + H2O → H+ + palmitoleate + diglyceride (1-18:1, 2-16:1)  (lipid particle)
   Genes: Saccharomyces_eubayanus@Seq_261 or A0A0L8RG41_SACEU or A0A0L8RDZ1_SACEU or A0A0L8RLX5_SACEU

457. diacylglycerol acyltransferase (1-18:1, 2-16:1, 3-18:0), lipid particle, EC 2.3.1.20, 2.3.1.22
   stearoyl-CoA + diglyceride (1-18:1, 2-16:1) → CoA + triglyceride (1-18:1, 2-16:1, 3-18:0)  (lipid particle)
   Genes: A0A0L8RBC1_SACEU

458. TAG lipase (1-18:1, 2-16:1, 3-18:0), lipid particle, EC 3.1.1.-, 3.1.1.3
   triglyceride (1-18:1, 2-16:1, 3-18:0) + H2O → H+ + stearate + diglyceride (1-18:1, 2-16:1)  (lipid particle)
   Genes: Saccharomyces_eubayanus@Seq_261 or A0A0L8RG41_SACEU or A0A0L8RDZ1_SACEU or A0A0L8RLX5_SACEU

459. diacylglycerol acyltransferase (1-18:1, 2-16:1, 3-18:1), lipid particle, EC 2.3.1.20, 2.3.1.22
   oleoyl-CoA + diglyceride (1-18:1, 2-16:1) → CoA + triglyceride (1-18:1, 2-16:1, 3-18:1)  (lipid particle)
   Genes: A0A0L8RBC1_SACEU

460. TAG lipase (1-18:1, 2-16:1, 3-18:1), lipid particle, EC 3.1.1.-, 3.1.1.3
   triglyceride (1-18:1, 2-16:1, 3-18:1) + H2O → H+ + oleate + diglyceride (1-18:1, 2-16:1)  (lipid particle)
   Genes: Saccharomyces_eubayanus@Seq_261 or A0A0L8RG41_SACEU or A0A0L8RDZ1_SACEU or A0A0L8RLX5_SACEU

461. DAG lipase (1-18:1, 2-16:1), lipid particle, EC 3.1.1.3
   diglyceride (1-18:1, 2-16:1) + H2O → H+ + palmitoleate + 1-monoglyceride (18:1)  (lipid particle)
   Genes: A0A0L8RDZ1_SACEU

462. MAG lipase (1-18:1), lipid particle, EC 3.1.1.23
   H2O + 1-monoglyceride (18:1) → H+ + oleate + glycerol  (lipid particle)
   Genes: A0A0L8RGB1_SACEU

463. diacylglycerol acyltransferase (1-18:1, 2-18:1, 3-16:0), lipid particle, EC 2.3.1.20, 2.3.1.22
   palmitoyl-CoA + diglyceride (1-18:1, 2-18:1) → CoA + triglyceride (1-18:1, 2-18:1, 3-16:0)  (lipid particle)
   Genes: A0A0L8RBC1_SACEU

464. TAG lipase (1-18:1, 2-18:1, 3-16:0), lipid particle, EC 3.1.1.-, 3.1.1.3
   triglyceride (1-18:1, 2-18:1, 3-16:0) + H2O → H+ + palmitate + diglyceride (1-18:1, 2-18:1)  (lipid particle)
   Genes: Saccharomyces_eubayanus@Seq_261 or A0A0L8RG41_SACEU or A0A0L8RDZ1_SACEU or A0A0L8RLX5_SACEU

465. diacylglycerol acyltransferase (1-18:1, 2-18:1, 3-16:1), lipid particle, EC 2.3.1.20, 2.3.1.22
   palmitoleoyl-CoA(4-) + diglyceride (1-18:1, 2-18:1) → CoA + triglyceride (1-18:1, 2-18:1, 3-16:1)  (lipid particle)
   Genes: A0A0L8RBC1_SACEU

466. TAG lipase (1-18:1, 2-18:1, 3-16:1), lipid particle, EC 3.1.1.-, 3.1.1.3
   triglyceride (1-18:1, 2-18:1, 3-16:1) + H2O → H+ + palmitoleate + diglyceride (1-18:1, 2-18:1)  (lipid particle)
   Genes: Saccharomyces_eubayanus@Seq_261 or A0A0L8RG41_SACEU or A0A0L8RDZ1_SACEU or A0A0L8RLX5_SACEU

467. diacylglycerol acyltransferase (1-18:1, 2-18:1, 3-18:0), lipid particle, EC 2.3.1.20, 2.3.1.22
   stearoyl-CoA + diglyceride (1-18:1, 2-18:1) → CoA + triglyceride (1-18:1, 2-18:1, 3-18:0)  (lipid particle)
   Genes: A0A0L8RBC1_SACEU

468. TAG lipase (1-18:1, 2-18:1, 3-18:0), lipid particle, EC 3.1.1.-, 3.1.1.3
   triglyceride (1-18:1, 2-18:1, 3-18:0) + H2O → H+ + stearate + diglyceride (1-18:1, 2-18:1)  (lipid particle)
   Genes: Saccharomyces_eubayanus@Seq_261 or A0A0L8RG41_SACEU or A0A0L8RDZ1_SACEU or A0A0L8RLX5_SACEU

469. diacylglycerol acyltransferase (1-18:1, 2-18:1, 3-18:1), lipid particle, EC 2.3.1.20, 2.3.1.22
   oleoyl-CoA + diglyceride (1-18:1, 2-18:1) → CoA + triglyceride (1-18:1, 2-18:1, 3-18:1)  (lipid particle)
   Genes: A0A0L8RBC1_SACEU

470. TAG lipase (1-18:1, 2-18:1, 3-18:1), lipid particle, EC 3.1.1.-, 3.1.1.3
   triglyceride (1-18:1, 2-18:1, 3-18:1) + H2O → H+ + oleate + diglyceride (1-18:1, 2-18:1)  (lipid particle)
   Genes: Saccharomyces_eubayanus@Seq_261 or A0A0L8RG41_SACEU or A0A0L8RDZ1_SACEU or A0A0L8RLX5_SACEU

471. DAG lipase (1-18:1, 2-18:1), lipid particle, EC 3.1.1.3
   diglyceride (1-18:1, 2-18:1) + H2O → H+ + oleate + 1-monoglyceride (18:1)  (lipid particle)
   Genes: A0A0L8RDZ1_SACEU

Subsystem: Glycerolipid metabolism